L-kynurenine degradation in Sphingomonas ginsenosidimutans

Class: Amino-acid degradation. Proteins placed by automatic annotation (unreviewed entries).

Sub-pathway: L-alanine and anthranilate from L-kynurenine
Step 1 of 1: kynureninase (EC 3.7.1.3). Genes: kynU (COA17_06575, A0A2A4HZS7)
  3-hydroxy-L-kynurenine + H2O = 3-hydroxyanthranilate + L-alanine + H(+) [RHEA:25143]
  L-kynurenine + H2O = anthranilate + L-alanine + H(+) [RHEA:16813]
